# Leifsonia sp. T36S-04

Carbohydrate-active enzymes of this genome, by CAZy family (locus or protein name [GenBank protein]).
Taxonomy ID: 3126622
Lineage: cellular organisms; Bacteria; Bacillati; Actinomycetota; Actinomycetes; Micrococcales; Microbacteriaceae; Leifsonia; unclassified Leifsonia
Glycoside Hydrolases (GH) in 72 proteins; GlycosylTransferases (GT) in 45 proteins; Polysaccharide Lyases (PL) in 1 proteins; Carbohydrate Esterases (CE) in 5 proteins; Carbohydrate-Binding Modules (CBM) in 15 proteins

GH1 (2): P3F85_14890 [XHM09574.1]; P3F85_17250 [XHM10026.1]
GH2 (2): P3F85_17870 [XHM10144.1]; P3F85_00575 (fragment) [XHM10273.1]
GH3 (6): P3F85_07935 [XHM11668.1]; P3F85_14150 [XHM09437.1]; P3F85_14185 [XHM09443.1]; P3F85_02920 [XHM10722.1]; P3F85_13860 [XHM09382.1]; P3F85_12645 [XHM09152.1]
GH4 (2): P3F85_10570 [XHM08756.1]; P3F85_11090 [XHM08858.1]
GH5 (1): P3F85_04850 [XHM11084.1]
GH6 (2): P3F85_13690 [XHM09351.1]; P3F85_14990 [XHM09594.1]
GH13 (9): P3F85_01935 [XHM10529.1]; P3F85_08560 [XHM11877.1]; P3F85_07955 [XHM11873.1]; P3F85_14655 [XHM09529.1]; P3F85_15070 (TreY) [XHM09610.1]; P3F85_14465 [XHM09492.1]; P3F85_10920 (TreS) [XHM11891.1]; P3F85_16830 (GtfA) [XHM09944.1]; P3F85_06930 (TreS) [XHM11479.1]
GH15 (5): P3F85_09345 [XHM08524.1]; P3F85_13955 [XHM09400.1]; P3F85_10730 [XHM08787.1]; P3F85_14265 [XHM09456.1]; P3F85_15100 [XHM11920.1]
GH16 (1): P3F85_00385 [XHM10236.1]
GH18+CBM5+CBM5 (1): P3F85_11230 [XHM08885.1]
GH20 (1): P3F85_03015 [XHM10740.1]
GH26 (2): P3F85_00555 [XHM10269.1]; P3F85_05915 [XHM11288.1]
GH27 (1): P3F85_13090 [XHM09235.1]
GH29 (3): P3F85_13040 [XHM11906.1]; P3F85_13045 [XHM09226.1]; P3F85_17520 [XHM10078.1]
GH35 (1): P3F85_14840 [XHM09564.1]
GH36 (7): P3F85_13500 [XHM09315.1]; P3F85_17510 [XHM10076.1]; P3F85_13095 [XHM09236.1]; P3F85_17875 [XHM10145.1]; P3F85_14100 [XHM09428.1]; P3F85_11140 [XHM08868.1]; P3F85_17525 [XHM10079.1]
GH38 (2): P3F85_16870 [XHM09952.1]; P3F85_17865 [XHM11936.1]
GH39+CBM35+CBM35+CBM35 (1): P3F85_14105 [XHM09429.1]
GH42 (1): P3F85_13520 [XHM11909.1]
GH43 (3): P3F85_00605 [XHM10279.1]; P3F85_00600 [XHM10278.1]; P3F85_09935 [XHM08633.1]
GH51 (1): P3F85_16600 [XHM09900.1]
GH63 (1): P3F85_15215 [XHM09637.1]
GH93+CBM13+CBM5+CBM5+CBM5 (1): P3F85_14125 [XHM09432.1]
GH95 (1): P3F85_13100 [XHM09237.1]
GH97+CBM35+CBM35 (1): P3F85_11120 [XHM08864.1]
GH97+CBM51 (1): P3F85_11160 [XHM08872.1]
GH130 (3): P3F85_17400 [XHM10055.1]; P3F85_09395 [XHM08533.1]; P3F85_09390 [XHM08532.1]
GH141 (1): P3F85_17485 [XHM10071.1]
GH176 (1): P3F85_00940 [XHM10343.1]
GH184 (1): P3F85_14410 [XHM09483.1]
GHnc (2): P3F85_16835 [XHM09945.1]; P3F85_16875 [XHM09953.1]
GT2 (20): P3F85_01345 [XHM10421.1]; P3F85_11235 [XHM08886.1]; P3F85_09685 [XHM08585.1]; P3F85_09980 [XHM08642.1]; P3F85_11830 [XHM08999.1]; P3F85_01930 [XHM10528.1]; P3F85_11870 [XHM09007.1]; P3F85_11885 [XHM09010.1]; P3F85_16905 [XHM09959.1]; P3F85_11915 [XHM09016.1]; P3F85_11890 [XHM09011.1]; P3F85_11850 [XHM09003.1]; P3F85_16910 [XHM09960.1]; P3F85_01385 [XHM10428.1]; P3F85_01995 [XHM10541.1]; P3F85_00755 [XHM10308.1]; P3F85_11835 [XHM09000.1]; P3F85_01350 [XHM10422.1]; P3F85_15485 [XHM09686.1]; P3F85_00550 [XHM10268.1]
GT2+GTnc (1): P3F85_11855 [XHM09004.1]
GT4 (9): P3F85_06900 (GlgA) [XHM11473.1]; P3F85_03665 (fragment) [XHM10860.1]; P3F85_06940 [XHM11481.1]; P3F85_12100 [XHM09052.1]; P3F85_04290 [XHM10980.1]; P3F85_07415 [XHM11568.1]; P3F85_11945 [XHM09022.1]; P3F85_01365 [XHM10424.1]; P3F85_01375 [XHM10426.1]
GT20 (1): P3F85_09300 (OtsA) [XHM11882.1]
GT28 (1): P3F85_05620 [XHM11230.1]
GT35 (1): P3F85_08555 (GlgP) [XHM11782.1]
GT39 (1): P3F85_04230 [XHM10968.1]
GT51 (3): P3F85_10695 [XHM08780.1]; P3F85_12395 [XHM09108.1]; P3F85_14640 [XHM09526.1]
GT83 (1): P3F85_01320 [XHM10416.1]
GT94 (1): P3F85_01335 [XHM10419.1]
GT119 (2): P3F85_16090 [XHM09804.1]; P3F85_05615 (FtsW) [XHM11229.1]
GTnc (3): P3F85_17095 [XHM09996.1]; P3F85_09675 [XHM08583.1]; P3F85_11790 [XHM08991.1]
PL8+CBM32+CBM32+CBM32+CBM5+CBM5+CBM5 (1): P3F85_17405 [XHM10056.1]
CE4 (1): P3F85_01340 [XHM10420.1]
CE7 (2): P3F85_13085 [XHM09234.1]; P3F85_12620 [XHM09147.1]
CE9 (2): P3F85_02965 (NagA) [XHM10731.1]; P3F85_02935 (NagA) [XHM10725.1]
CBM6 (1): P3F85_13855 [XHM09381.1]
CBM13 (1): P3F85_12455 [XHM09119.1]
CBM48+GH13 (4): P3F85_15075 (TreZ) [XHM09611.1]; P3F85_08565 (GlgB) [XHM11783.1]; P3F85_15090 (GlgX) [XHM09614.1]; P3F85_08540 (GlgX) [XHM11779.1]
CBM50+CBM50+GH184 (1): P3F85_05555 [XHM11217.1]